Flavobacterium_frigidarium_S25_bc21_testmultiplegenomes (TheMEMOLab/SalmonMicrobialGenomeAtlas_SMGA): Lysine degradation
Organism: Flavobacterium frigidarium
3 reactions and 2 genes.
The model file names no subsystems; reactions are grouped by the subsystem or pathway that their identifiers have in BiGG, VMH, KEGG or MetaCyc, so a group may be only a fragment of its pathway.

1. Butanoyl CoA acceptor 2 3 oxidoreductase (R_rxn00868), EC 1.3.1.44, 1.3.8.1
   H+ + NADH + Crotonoyl-CoA => NAD+ + Butanoyl-CoA  (cytosol)
   Genes: Flavobacterium_frigidarium_S25_bc21__testmultiplegenomes.RAST.CDS.2878

2. N6 L 1 3 Dicarboxypropyl L lysine NAD plus oxidoreductase (R_rxn01662), EC 1.5.1.9
   H2O + NAD+ + L Saccharopine <=> H+ + NADH + L-Glutamate + L 2 Aminoadipate 6 semialdehyde  (cytosol)
   Genes: Flavobacterium_frigidarium_S25_bc21__testmultiplegenomes.RAST.CDS.2958

3. R04175 (R_rxn02916)
   6-Amino-2-oxohexanoate => H2O + H+ + Delta1-Piperideine-2-carboxylate  (cytosol)
   Genes: unknown gene